Organism: Anacardium occidentale
Source: CashewCyc enzyme list, placed on PMN pathways by enzyme name (computationally predicted pathway/genome database)
The source copy stores no step order; order and directions below are inferred from shared metabolites.

Reaction steps:
1. ATP + L-aspartate + ammonium => diphosphate + AMP + L-asparagine + H+ (EC 6.3.1.1)
   enzyme: asparagine synthetase, encoded by Anaoc.0010s0873, Anaoc.0003s0422, Anaoc.0001s1147, Anaoc.0022s0114, Anaoc.0005s1069
2. ATP + L-aspartate + L-glutamine + H2O => AMP + diphosphate + L-asparagine + L-glutamate + H+ (EC 6.3.5.4)
   enzyme: L-aspartate:L-glutamine amido-ligase (AMP-forming), encoded by Anaoc.0010s0873, Anaoc.0003s0422, Anaoc.0001s1147, Anaoc.0022s0114, Anaoc.0005s1069

Genes (5): Anaoc.0010s0873, Anaoc.0003s0422, Anaoc.0001s1147, Anaoc.0022s0114, Anaoc.0005s1069

Pathway name: superpathway of L-asparagine biosynthesis

Identifier: PWY0-1325
Pathway class: L-asparagine Biosynthesis
Sub-pathways: L-asparagine biosynthesis II; L-asparagine biosynthesis I
Evidence in the reference record: computational

Summary (from the reference record of this pathway):
L-asparagine is synthesized in Escherichia coli from L-aspartate by either of two reactions, utilizing either L-glutamine or ammonia as the amino group donor. Both reactions are ATP driven and yield AMP and pyrophosphate.

The first reaction is catalyzed only by asparagine synthetase B, while the second reaction is catalyzed by both asparagine synthetase A and asparagine synthetase B,

Null mutations in both encoding genes, asnA and asnB, result in asparagine auxotrophy, as does a null mutation only in asnB under conditions of ammonia-limited growth. A null mutation only in asnA has no observable phenotype.

The only known role of asparagine in the metabolism of Escherichia coli is as a constituent of protein.

Review: Reitzer, L. (2004) "Biosynthesis of Glutamate, Aspartate, Asparagine, L-Alanine, and D-Alanine." EcoSal 3.6.1.3 [ECOSAL].
